A KEGG organism pathway
Organism: Macaca fascicularis (crab-eating macaque) (Eukaryotes > Animals > Mammals > Primates)
The steps and any description are KEGG's general ones. This genome's genes are matched to them by orthology.

## Interactions and regulation (reference wiring, genes placed by orthology)
* NCBP1 binds NCBP2/NCBP2L and UPF1.
* NUDT21 binds CPSF7/CPSF6.
* CLP1 binds PCF11.
* The complex of FIP1L1 + CPSF3 + CPSF2 + CPSF1 + CPSF4/CPSF4L binds the complex of WDR33 + WDR82 + PPP1CC/PPP1CB/PPP1CA + SSU72/102123700 [SSU72].
* NXF1 group (NXF1, NXF3, 102132398 [NXF], 102133037 [NXF], 102133156 [NXF]) binds NXT2/NXT1.
* SYMPK binds the complex of CSTF1 + CSTF2T/CSTF2 + CSTF3.
* DAZAP1/MSI2/MSI1 binds PABPC5 group (PABPC5, PABPC3, PABPC4L, PABPC4, PABPC1, PABPC1L, 135969311 [PABPC], 135969312 [PABPC]).
* ETF1 binds the complex of UPF1 + UPF2 + UPF3A/UPF3B.
* The complex of UPF1 + UPF2 + UPF3A/UPF3B binds GSPT2/GSPT1.
* GSPT2/GSPT1 binds PABPC5 group.
* SMG1 binds PPP2CA group (PPP2CA, PPP2CB, PPP2R1B, PPP2R1A, PPP2R2A, PPP2R2C, PPP2R2B, PPP2R2D, PPP2R3C, PPP2R3A, PPP2R5D, PPP2R5E, PPP2R5C, PPP2R5A, PPP2R5B, 102144074 [PPP2R3], 141406882 [PPP2R3], 102139541 [PPP2R5]) and SMG7.
* SMG1 activates UPF1 by phosphorylation and binding.
* SMG7 binds SMG5 and UPF1.
* SMG5 binds UPF1.
* PPP2CA group binds SMG5 and SMG6.
* SMG6 binds UPF1.
* HBS1L binds PELO.

## Genes
* RNMT (101865006): mRNA cap guanine-N(7) methyltransferase isoform X3 [K00565; EC 2.1.1.56]
* ETF1 (102132054): peptide chain release factor subunit 1 [K03265]
* GSPT2 (101866533): peptide chain release factor subunit 3 [K03267]
* GSPT1 (102142197): peptide chain release factor subunit 3 [K03267]
* PPP2R1B (101865477): serine/threonine-protein phosphatase 2A 65 kDa regulatory subunit A beta isoform isoform X4 [K03456]
* PPP2R1A (101867273): serine/threonine-protein phosphatase 2A 65 kDa regulatory subunit A alpha isoform [K03456]
* PPP2R2A (101926197): serine/threonine-protein phosphatase 2A 55 kDa regulatory subunit B alpha isoform isoform X2 [K04354]
* PPP2R2C (101926525): serine/threonine-protein phosphatase 2A 55 kDa regulatory subunit B gamma isoform isoform X2 [K04354]
* PPP2R2B (102125257): serine/threonine-protein phosphatase 2A 55 kDa regulatory subunit B beta isoform isoform X1 [K04354]
* PPP2R2D (102142696): serine/threonine-protein phosphatase 2A 55 kDa regulatory subunit B delta isoform isoform X1 [K04354]
* PPP2CA (101864925): serine/threonine-protein phosphatase 2A catalytic subunit alpha isoform isoform X3 [K04382; EC 3.1.3.16]
* PPP2CB (102137928): serine/threonine-protein phosphatase 2A catalytic subunit beta isoform isoform X1 [K04382; EC 3.1.3.16]
* SYMPK (101925269): symplekin isoform X1 [K06100]
* PPP1CC (101925057): serine/threonine-protein phosphatase PP1-gamma catalytic subunit [K06269; EC 3.1.3.16]
* PPP1CB (102133300): serine/threonine-protein phosphatase PP1-beta catalytic subunit isoform X1 [K06269; EC 3.1.3.16]
* PPP1CA (102138402): serine/threonine-protein phosphatase PP1-alpha catalytic subunit [K06269; EC 3.1.3.16]
* PELO (101925306): protein pelota [K06965]
* SMG1 (102137351): serine/threonine-protein kinase SMG1 isoform X4 [K08873; EC 2.7.11.1]
* SMG6 (102121820): telomerase-binding protein EST1A isoform X2 [K11124; EC 3.1.-.-]
* SMG5 (102117185): nonsense-mediated mRNA decay factor SMG5 isoform X1 [K11125]
* PPP2R3C (102138311): serine/threonine-protein phosphatase 2A regulatory subunit B'' subunit gamma isoform X3 [K11583]
* 102144074: serine/threonine-protein phosphatase 2A regulatory subunit B'' [K11583]
* PPP2R3A (102144364): serine/threonine-protein phosphatase 2A regulatory subunit B'' subunit alpha isoform X2 [K11583]
* 141406882: serine/threonine-protein phosphatase 2A regulatory subunit B'' [K11583]
* PPP2R5D (101865748): serine/threonine-protein phosphatase 2A 56 kDa regulatory subunit delta isoform [K11584]
* PPP2R5E (101865955): serine/threonine-protein phosphatase 2A 56 kDa regulatory subunit epsilon isoform isoform X1 [K11584]
* PPP2R5C (101925723): serine/threonine-protein phosphatase 2A 56 kDa regulatory subunit gamma isoform isoform X8 [K11584]
* PPP2R5A (101926512): serine/threonine-protein phosphatase 2A 56 kDa regulatory subunit alpha isoform isoform X1 [K11584]
* PPP2R5B (102129607): serine/threonine-protein phosphatase 2A 56 kDa regulatory subunit beta isoform isoform X1 [K11584]
* 102139541: LOW QUALITY PROTEIN: serine/threonine-protein phosphatase 2A 56 kDa regulatory subunit gamma isoform-like [K11584]
* DDX39B (101865332): spliceosome RNA helicase DDX39B [K12812; EC 5.6.2.7]
* ACIN1 (102140949): apoptotic chromatin condensation inducer in the nucleus isoform X1 [K12875]
* RBM8A (101867127): RNA-binding protein 8A isoform X2 [K12876]
* MAGOH (101865937): protein mago nashi homolog [K12877]
* MAGOHB (101925335): protein mago nashi homolog 2 [K12877]
* ALYREF (102137569): THO complex subunit 4 [K12881]
* NCBP1 (101865112): nuclear cap-binding protein subunit 1 isoform X1 [K12882]
* NCBP2 (102119030): nuclear cap-binding protein subunit 2 isoform X1 [K12883]
* NCBP2L (107128522): nuclear cap-binding protein subunit 2-like [K12883]
* EIF4A3 (101867456): eukaryotic initiation factor 4A-III [K13025; EC 5.6.2.7]
* FUS (101925561): RNA-binding protein FUS isoform X1 [K13098]
* PNN (102132442): pinin [K13114]
* PABPC5 (101926560): polyadenylate-binding protein 5 [K13126]
* PABPC3 (102123209): polyadenylate-binding protein 3 [K13126]
* PABPC4L (102127139): polyadenylate-binding protein 4-like [K13126]
* PABPC4 (102134259): polyadenylate-binding protein 4 isoform X2 [K13126]
* PABPC1 (102146360): polyadenylate-binding protein 1 [K13126]
* PABPC1L (135965658): polyadenylate-binding protein 1-like isoform X1 [K13126]
* 135969311: polyadenylate-binding protein 1-like 2 [K13126]
* 135969312: polyadenylate-binding protein 1-like 2 [K13126]
* SRRM1 (102142011): serine/arginine repetitive matrix protein 1 isoform X1 [K13171]
* RNGTT (102125723): mRNA-capping enzyme isoform X1 [K13917; EC 2.7.7.50, 3.6.1.74]
* NXF1 (101865792): nuclear RNA export factor 1 isoform X1 [K14284]
* 102132398: nuclear RNA export factor 2 [K14284]
* 102133037: nuclear RNA export factor 2 [K14284]
* 102133156: LOW QUALITY PROTEIN: nuclear RNA export factor 2-like [K14284]
* NXF3 (102146918): nuclear RNA export factor 3 isoform X1 [K14284]
* NXT2 (101925148): NTF2-related export protein 2 isoform X1 [K14285]
* NXT1 (102122866): NTF2-related export protein 1 [K14285]
* PYM1 (102138611): partner of Y14 and mago [K14294]
* CASC3 (101926254): protein CASC3 [K14323]
* SAP18 (101864896): histone deacetylase complex subunit SAP18 [K14324]
* 102117236: RNA-binding protein with serine-rich domain 1 [K14325]
* RNPS1 (102118439): RNA-binding protein with serine-rich domain 1 [K14325]
* UPF1 (101866172): regulator of nonsense transcripts 1 isoform X1 [K14326; EC 5.6.2.5, 5.6.2.3]
* UPF2 (102116951): regulator of nonsense transcripts 2 [K14327]
* UPF3A (101866227): regulator of nonsense transcripts 3 [K14328]
* UPF3B (102143399): regulator of nonsense transcripts 3 [K14328]
* PAPOLA (101925735): poly(A) polymerase alpha isoform X1 [K14376; EC 2.7.7.19]
* PAPOLB (101926447): poly(A) polymerase beta [K14376; EC 2.7.7.19]
* PAPOLG (102117035): poly(A) polymerase gamma isoform X1 [K14376; EC 2.7.7.19]
* PABPN1 (101867156): polyadenylate-binding protein 2 isoform X1 [K14396]
* 102118589: polyadenylate-binding protein 2-like [K14396]
* PABPN1L (102123787): LOW QUALITY PROTEIN: embryonic polyadenylate-binding protein 2 [K14396]
* NUDT21 (101866671): cleavage and polyadenylation specificity factor subunit 5 [K14397]
* CPSF7 (102132185): cleavage and polyadenylation specificity factor subunit 6/7 [K14398]
* CPSF6 (102139103): cleavage and polyadenylation specificity factor subunit 6/7 [K14398]
* CLP1 (102133691): polyribonucleotide 5'-hydroxyl-kinase Clp1 [K14399; EC 2.7.1.78]
* PCF11 (101865574): pre-mRNA cleavage complex 2 protein Pcf11 isoform X2 [K14400]
* CPSF1 (102125162): cleavage and polyadenylation specificity factor subunit 1 isoform X4 [K14401]
* CPSF2 (102146350): cleavage and polyadenylation specificity factor subunit 2 [K14402]
* CPSF3 (101866893): cleavage and polyadenylation specificity factor subunit 3 isoform X2 [K14403; EC 3.1.27.-]
* CPSF4 (102131983): cleavage and polyadenylation specificity factor subunit 4 isoform X1 [K14404]
* CPSF4L (102141375): putative cleavage and polyadenylation specificity factor subunit 4-like protein isoform X2 [K14404]
* FIP1L1 (101925354): pre-mRNA 3'-end-processing factor FIP1 [K14405]
* CSTF1 (101865134): cleavage stimulation factor subunit 1 [K14406]
* CSTF2T (102121840): cleavage stimulation factor subunit 2 [K14407]
* CSTF2 (102146538): cleavage stimulation factor subunit 2 [K14407]
* CSTF3 (101925883): cleavage stimulation factor subunit 3 [K14408]
* SMG7 (102118374): protein SMG7 [K14409]
* DAZAP1 (101865524): RNA-binding protein Musashi [K14411]
* MSI2 (102121562): RNA-binding protein Musashi [K14411]
* MSI1 (102140113): RNA-binding protein Musashi [K14411]
* HBS1L (101866665): elongation factor 1 alpha-like protein [K14416]
* WDR82 (102116584): COMPASS component SWD2 [K14962]
* WDR33 (102133032): polyadenylation factor subunit 2 [K15542]
* 102123700: RNA polymerase II subunit A C-terminal domain phosphatase SSU72-like [K15544; EC 3.1.3.16]
* SSU72 (102131579): RNA polymerase II subunit A C-terminal domain phosphatase SSU72 [K15544; EC 3.1.3.16]
* DDX19A (101926808): ATP-dependent RNA helicase DDX19A isoform X1 [K18655; EC 5.6.2.7]
* 102134450: ATP-dependent RNA helicase DDX19B isoform X5 [K18655; EC 5.6.2.7]
* GLE1 (102119136): nucleoporin GLE1 [K18723]
* TARDBP (101926677): TAR DNA-binding protein 43 [K23600]

The pathway described above: mRNA surveillance pathway - Macaca fascicularis (crab-eating macaque)
KEGG pathway mcf03015
Class: Genetic Information Processing > Translation

The mRNA surveillance pathway is a quality control mechanism that detects and degrades abnormal mRNAs. These pathways include nonsense-mediated mRNA decay (NMD), nonstop mRNA decay (NSD), and no-go decay (NGD). NMD is a mechanism that eliminates mRNAs containing premature translation-termination codons (PTCs). In vertebrates, PTCs trigger efficient NMD when located upstream of an exon junction complex (EJC). Upf3, together with Upf1 and Upf2, may signal the presence of the PTC to the 5'end of the transcript, resulting in decapping and rapid exonucleolytic digestion of the mRNA. In the NSD pathway, which targets mRNAs lacking termination codons, the ribosome is believed to translate through the 3' untranslated region and stall at the end of the poly(A) tail. NSD involves an eRF3-like protein, Ski7p, which is hypothesized to bind the empty A site of the ribosome and recruit the exosome to degrade the mRNA from the 3' end. NGD targets mRNAs with stalls in translation elongation for endonucleolytic cleavage in a process involving the Dom34 and Hbs1 proteins.
